Organism: Homo sapiens
Evidence: text mining, prediction, high-throughput screens or automatic expansion of pathway diagrams; not curated as such by hand

Text-mined or predicted regulation:
1. EGR1 (Early growth response protein 1) regulates transcription of [this gene product] [PAZAR, DoRothEA confidence D; PMID 20690147]
2. Transcription factors without a cited paper, each regulates transcription of [this gene product]: AHR, ARNT, ASCL1, HIF1A, HOXA9, MAFB, MAFF, MYCN, NANOG, NME2, POU5F1, PROX1, TWIST1 [ReMap, DoRothEA confidence D]; CEBPA, E2F1, ESR1, ETS1, FOS, FOXA1, GATA3, HNF4A, RUNX1, SOX2, SPI1, STAT1, TAL1, TFAP2C [PAZAR, DoRothEA confidence D]; CTCF [PAZAR, ReMap, DoRothEA confidence B]; PDX1, POU4F2, XBP1 [JASPAR, ReMap, DoRothEA confidence C]

Target: MYT1L
Identifier: Q9UL68
Protein name: Myelin transcription factor 1-like protein